One subsystem of AGORA2 Paeniclostridium sordellii SSCC42239, a genome-scale metabolic model of Paeniclostridium sordellii SSCC42239, version 2.01: 18 reactions and 21 genes.
Reactions are grouped by the subsystem they have in other AGORA2 strains.

reaction | equation | compartment | EC | gene rule | PMID
aldehyde dehydrogenase (aminoacetaldehyde, nad[c]) | Aminoacetaldehyde + H2O + NAD+ ⇌ Glycine + 2 H+ + NADH | cytoplasm | 1.2.1.3 | Paeniclostridium_sordellii_SSCC42239__.RAST.CDS.1625 | -
acetaldehyde dehydrogenase (acetylating) | Acetaldehyde + CoA + NAD+ ⇌ Acetyl-CoA + H+ + NADH | cytoplasm | 1.2.1.10 | Paeniclostridium_sordellii_SSCC42239__.RAST.CDS.2954 | -
Acetyl-CoA:carbon-dioxide ligase (ADP-forming) | Acetyl-CoA + Carboxybiotin-carboxyl-carrier protein → Holocarboxylase (biotin covalent bound to Lys residue of apoC) + Malonyl-CoA | cytoplasm | 6.4.1.2 | (Paeniclostridium_sordellii_SSCC42239__.RAST.CDS.567 or Paeniclostridium_sordellii_SSCC42239__.RAST.CDS.1148) and (Paeniclostridium_sordellii_SSCC42239__.RAST.CDS.1148 or Paeniclostridium_sordellii_SSCC42239__.RAST.CDS.566) | -
Pyruvate-flavodoxin oxidoreductase (EC 1.2.7.-) | Acetyl-CoA + CO2 + Reduced ferredoxin ⇌ CoA + Oxidized ferredoxin + H+ + Pyruvate | cytoplasm | 1.2.7.1 | Paeniclostridium_sordellii_SSCC42239__.RAST.CDS.2388 or Paeniclostridium_sordellii_SSCC42239__.RAST.CDS.1927 | -
D-Lactate Dehydrogenase | D-lactate + NAD+ ⇌ H+ + NADH + Pyruvate | cytoplasm | 1.1.1.28 | Paeniclostridium_sordellii_SSCC42239__.RAST.CDS.2967 | -
pyruvate formate lyase | CoA + Pyruvate → Acetyl-CoA + Formate | cytoplasm | 2.3.1.54 | Paeniclostridium_sordellii_SSCC42239__.RAST.CDS.3052 or Paeniclostridium_sordellii_SSCC42239__.RAST.CDS.83 or Paeniclostridium_sordellii_SSCC42239__.RAST.CDS.1236 or Paeniclostridium_sordellii_SSCC42239__.RAST.CDS.3051 or Paeniclostridium_sordellii_SSCC42239__.RAST.CDS.82 | -
phosphotransacetylase | Acetyl-CoA + phosphate ⇌ Acetyl phosphate + CoA | cytoplasm | 2.3.1.8 | - | -
acetate kinase | Acetate + ATP ⇌ Acetyl phosphate + ADP | cytoplasm | 2.7.2.1 | Paeniclostridium_sordellii_SSCC42239__.RAST.CDS.2303 | -
alcohol dehydrogenase (glycerol) | D-Glyceraldehyde + H+ + NADH ⇌ Glycerol + NAD+ | cytoplasm | 1.1.1.1 | Paeniclostridium_sordellii_SSCC42239__.RAST.CDS.284 or Paeniclostridium_sordellii_SSCC42239__.RAST.CDS.2954 | -
alcohol dehydrogenase (butanol) | butanol + NAD+ ⇌ Butanal + H+ + NADH | cytoplasm | 1.1.1.- | Paeniclostridium_sordellii_SSCC42239__.RAST.CDS.861 and unknown gene | -
D-Lactate dehydrogenase irreversible | 2 Ferricytochrome c + D-lactate → 2 Ferrocytochrome C + 2 H+ + Pyruvate | cytoplasm | 1.1.2.4, 1.1.2.5 | Paeniclostridium_sordellii_SSCC42239__.RAST.CDS.2967 | -
D-lactate dehydrogenase | D-lactate + Ubiquinone-8 → Pyruvate + Ubiquinol-8 | cytoplasm | 1.1.2.4 | Paeniclostridium_sordellii_SSCC42239__.RAST.CDS.2967 | -
L-Lactate dehydrogenase, irreversible | 2 Ferricytochrome c + L-lactate → 2 Ferrocytochrome C + 2 H+ + Pyruvate | cytoplasm | - | Paeniclostridium_sordellii_SSCC42239__.RAST.CDS.2929 or Paeniclostridium_sordellii_SSCC42239__.RAST.CDS.445 | -
L-Lactate dehydrogenase (ubiquinone) | L-lactate + Ubiquinone-8 → Pyruvate + Ubiquinol-8 | cytoplasm | 1.1.2.3 | Paeniclostridium_sordellii_SSCC42239__.RAST.CDS.2929 or Paeniclostridium_sordellii_SSCC42239__.RAST.CDS.445 | -
L-Lactate dehydrogenase (menaquinone) | L-lactate + Menaquinone 8 → Menaquinol 8 + Pyruvate | cytoplasm | 1.1.2.3 | Paeniclostridium_sordellii_SSCC42239__.RAST.CDS.2929 or Paeniclostridium_sordellii_SSCC42239__.RAST.CDS.445 | -
Malic Enzyme (NADP) | L-malate + NADP+ → CO2 + NADPH + Pyruvate | cytoplasm | 1.1.1.40 | Paeniclostridium_sordellii_SSCC42239__.RAST.CDS.3453 | -
Methylglyoxal Synthase | Dihydroxyacetone phosphate → methylglyoxal + phosphate | cytoplasm | 4.2.3.3 | Paeniclostridium_sordellii_SSCC42239__.RAST.CDS.1901 | -
Lactoylglutathione Lyase | Reduced glutathione + methylglyoxal → (R)-S-lactoylglutathionate(1-) | cytoplasm | 4.4.1.5 | Paeniclostridium_sordellii_SSCC42239__.RAST.CDS.2640 | -

Subsystem: Pyruvate metabolism